Glycine cleavage in Ramlibacter tataouinensis TTB310

Genome GCF_000215705.1 (Betaproteobacteria); 5 of 5 orthologous groups present.

- GcvP1, Glycine cleavage system protein P (pyridoxal-binding), N-terminal domain (COG0403; EC 1.4.4.2): RTA_RS07505 (WP_041675178.1, 962 aa)
- GcvP2, Glycine cleavage system protein P (pyridoxal-binding), C-terminal domain (COG1003; EC 1.4.4.2): RTA_RS07505 (WP_041675178.1, 962 aa)
- GcvT, Glycine cleavage system protein T (aminomethyltransferase) (COG0404; EC 2.1.2.10): RTA_RS07515 (WP_013900792.1, 378 aa)
- GcvH, Glycine cleavage system protein H (lipoate-binding) (COG0509): RTA_RS07510 (WP_013900791.1, 125 aa)
- Lpd, Dihydrolipoyl dehydrogenase (COG1249; EC 1.8.1.4): RTA_RS02005 (WP_013899702.1, 720 aa), RTA_RS05380 (WP_013900369.1, 464 aa), RTA_RS09590 (WP_013901193.1, 598 aa), RTA_RS09645 (WP_013901204.1, 476 aa)
